Organism: Flavobacterium caseinilyticum. Proteins placed by automatic annotation (unreviewed entries).

Sub-pathway: AMP from IMP
Step 1 of 2: adenylosuccinate synthase (EC 6.3.4.4). Genes: purA (E0F89_16200, A0A4R5AN15)
  IMP + L-aspartate + GTP = N(6)-(1,2-dicarboxyethyl)-AMP + GDP + phosphate + 2 H(+) [RHEA:15753]
Step 2 of 2: adenylosuccinate lyase (EC 4.3.2.2). Genes: E0F89_08170 (A0A4V2YUF5)
  (2S)-2-[5-amino-1-(5-phospho-beta-D-ribosyl)imidazole-4-carboxamido]succinate = 5-amino-1-(5-phospho-beta-D-ribosyl)imidazole-4-carboxamide + fumarate [RHEA:23920]
  N(6)-(1,2-dicarboxyethyl)-AMP = fumarate + AMP [RHEA:16853]

Pathway: AMP biosynthesis via de novo pathway (purine metabolism) in Flavobacterium caseinilyticum.
